Organism: Chondrus crispus
Source: MapMan bin assignment (Mercator4 X4, Ensembl Plants 39)

Genes assigned to this bin (1):
- CHC_T00008879001 (polyunsaturated fatty acid or sphingolipid desaturase)

MapMan bin: Lipid metabolism > sphingolipid metabolism > delta-8 sphingolipid desaturase
Identifier: 5.4.9
Parent bin: Lipid metabolism > sphingolipid metabolism
